Wighteone and luteone biosynthesis

Organism: Echinochloa crus-galli
Source: Plant Reactome R-ECG-1119472; GO: flavonoid phytoalexin biosynthetic process (GO:0009716)

Inferred computationally, by protein orthology, from the curated rice pathway; names of forms and residue numbers follow that pathway's proteins.

Part of: Secondary metabolism

Steps, following the curated links (steps without a link are placed after those that make their inputs):

1. genistein+dimethylallyl-PP->lupiwighteone+diphosphate
Equation: genistein + DMAPP => lupiwighteone + PPi
Takes place in: cytosol
Where:
  DMAPP = prenyl diphosphate
Next: step 2, step 3

2. genistein+dimethylallyl-PP->isowighteone+diphosphate
Equation: genistein + DMAPP => isowighteone + PPi
Takes place in: cytosol
Next: step 3

3. genistein+dimethylallyl-PP->wighteone+diphosphate
Equation: genistein + DMAPP => wighteone + PPi
Takes place in: cytosol

4. 2'-hydroxygenistein+dimethylallyl-PP->luteone+diphosphate
Equation: 2'-hydroxygenistein + DMAPP => luteone + PPi
Takes place in: cytosol

5. 2'-hydroxygenistein+dimethylallyl-PP->phaseoluteone+diphosphate
Equation: 2'-hydroxygenistein + DMAPP => phaseoluteone + PPi
Takes place in: cytosol